Pathway: Glutathione metabolism - Sinomonas atrocyanea
KEGG pathway satk00480
Organism: Sinomonas atrocyanea (Prokaryotes > Bacteria > Actinomycetota > Sinomonas)
Derived from the reference map by orthology, which does not show that the pathway is active here.
Class: Metabolism > Metabolism of other amino acids

[Reactions]
- L-Glutamate => gamma-L-Glutamyl-L-cysteine. ATP + L-Glutamate + L-Cysteine <=> ADP + Orthophosphate + gamma-L-Glutamyl-L-cysteine (R00894, EC 6.3.2.2). Catalysed by glutamate---cysteine ligase / carboxylate-amine ligase: SA2016_2805, SA2016_3417.
- 5-Oxoproline => L-Glutamate. ATP + 5-Oxoproline + 2 H2O <=> ADP + Orthophosphate + L-Glutamate (R00251, EC 3.5.2.9). Catalysed by 5-oxoprolinase (ATP-hydrolysing) subunit A: SA2016_2112, SA2016_3494, SA2016_3985; 5-oxoprolinase (ATP-hydrolysing) subunit C: SA2016_2114.
- Glutathione => Glutathione disulfide. Hydrogen peroxide + 2 Glutathione <=> Glutathione disulfide + 2 H2O (R00274, EC 1.11.1.9). Catalysed by glutathione peroxidase: SA2016_0527, SA2016_3503.
- Glutathione => Cys-Gly + L-Glutamate. Glutathione + H2O <=> Cys-Gly + L-Glutamate (R00494, EC 3.4.19.13). Catalysed by gamma-glutamyltranspeptidase / glutathione hydrolase: SA2016_1761.
- Cys-Gly => Glycine + L-Cysteine. Cys-Gly + H2O <=> L-Cysteine + Glycine (R00899, EC 3.4.11.1, 3.4.11.2, 3.4.13.-). Catalysed by leucyl aminopeptidase: SA2016_1847; aminopeptidase N: SA2016_2004, SA2016_2345; dipeptidase D: SA2016_0148.
- Glutathione + L-Amino acid => (5-L-Glutamyl)-L-amino acid + Cys-Gly. Glutathione + L-Amino acid <=> Cys-Gly + (5-L-Glutamyl)-L-amino acid (R01262, EC 2.3.2.2). Catalysed by gamma-glutamyltranspeptidase / glutathione hydrolase: SA2016_1761.
- R-S-Glutathione => R-S-Cysteinylglycine + L-Glutamate. R-S-Glutathione + H2O <=> R-S-Cysteinylglycine + L-Glutamate (R03916, EC 2.3.2.2). Catalysed by gamma-glutamyltranspeptidase / glutathione hydrolase: SA2016_1761.
- R-S-Cysteinylglycine => S-Substituted L-cysteine + Glycine. R-S-Cysteinylglycine + H2O <=> S-Substituted L-cysteine + Glycine (R04951, EC 3.4.11.1, 3.4.11.2, 3.4.13.-). Catalysed by leucyl aminopeptidase: SA2016_1847; aminopeptidase N: SA2016_2004, SA2016_2345; dipeptidase D: SA2016_0148.
- NADP+ => NADPH. Isocitrate + NADP+ <=> 2-Oxoglutarate + CO2 + NADPH + H+ (R00267, EC 1.1.1.42). Catalysed by isocitrate dehydrogenase: SA2016_1353.
- NADP+ => NADPH. 6-Phospho-D-gluconate + NADP+ <=> D-Ribulose 5-phosphate + CO2 + NADPH + H+ (R01528, EC 1.1.1.44). Catalysed by 6-phosphogluconate dehydrogenase: SA2016_0003, SA2016_2369, SA2016_3849.
- NADP+ => NADPH. beta-D-Glucose 6-phosphate + NADP+ <=> D-Glucono-1,5-lactone 6-phosphate + NADPH + H+ (R02736, EC 1.1.1.363, 1.1.1.49). Catalysed by glucose-6-phosphate 1-dehydrogenase: SA2016_1967, SA2016_2397, SA2016_3844.
